# RNA biosynthesis > transcriptional regulation > transcriptional repression > LEUNIG-SEUSS repressor complex > adapter component SEU/SLK

Organism: Malus domestica
Source: MapMan bin assignment (PLAZA 5.0)

Genes assigned to this bin (4):
MD01G1197300, MD05G1012000, MD07G1264600, MD10G1012000

Identifier: 15.5.51.6.2
Parent bin: RNA biosynthesis > transcriptional regulation > transcriptional repression > LEUNIG-SEUSS repressor complex
